Heme biosynthesis in Caminicella sporogenes HV-G

Genome GCF_030166575.1 (Clostridia); 10 of 14 orthologous groups present.

- GlnS, Glutamyl-tRNA synthetase (COG0008; EC 6.1.1.17): QNI18_RS03085 (WP_284553191.1, 494 aa), QNI18_RS05155 (WP_284553469.1, 565 aa)
  tRNA(Glu) + L-glutamate + ATP = L-glutamyl-tRNA(Glu) + AMP + diphosphate
- HemA, Glutamyl-tRNA reductase (COG0373; EC 1.2.1.70): QNI18_RS11945 (WP_284552682.1, 423 aa)
  (S)-4-amino-5-oxopentanoate + tRNA(Glu) + NADP(+) = L-glutamyl-tRNA(Glu) + NADPH + H(+)
- HemL, Glutamate-1-semialdehyde aminotransferase (COG0001; EC 5.4.3.8): QNI18_RS11910 (WP_284552675.1, 430 aa)
  (S)-4-amino-5-oxopentanoate = 5-aminolevulinate
- HemB, Delta-aminolevulinic acid dehydratase (porphobilinogen synthase) (COG0113; EC 4.2.1.24): QNI18_RS11915 (WP_284552676.1, 325 aa)
  2 5-aminolevulinate = porphobilinogen + 2 H2O + H(+)
- HemC, Porphobilinogen deaminase (COG0181; EC 2.5.1.61): QNI18_RS11925 (WP_284552678.1, 310 aa)
  4 porphobilinogen + H2O = hydroxymethylbilane + 4 NH4(+)
- HemD, Uroporphyrinogen-III synthase (COG1587; EC 4.2.1.75): QNI18_RS11920 (WP_284552677.1, 503 aa)
  hydroxymethylbilane = uroporphyrinogen III + H2O
- HemN, Coproporphyrinogen III oxidase, SAM-dependent (COG0635; EC 1.3.98.3): QNI18_RS08895 (WP_284552271.1, 497 aa), QNI18_RS11225 (WP_284552583.1, 378 aa)
  coproporphyrinogen III + 2 S-adenosyl-L-methionine = protoporphyrinogen IX + 2 5'-deoxyadenosine + 2 L-methionine + 2 CO2
- FldA, Protoporphyrinogen IX dehydrogenase (menaquionone) (COG0716; EC 1.3.5.3): QNI18_RS05585 (WP_284553513.1, 144 aa)
  protoporphyrinogen IX + 3 a quinone = protoporphyrin IX + 3 a quinol
- HemH, Protoheme ferro-lyase (ferrochelatase) (COG0276; EC 4.99.1.1): QNI18_RS10955 (WP_284552552.1, 383 aa)
- CysG2, Siroheme synthase (precorrin-2 oxidase/ferrochelatase domain) (COG1648; EC 1.3.1.76): QNI18_RS11930 (WP_284552679.1, 214 aa)
  precorrin-2 + NAD(+) = sirohydrochlorin + NADH + 2 H(+)
Not found in this genome: HemE (COG0407), HemF (COG0408), HemY (COG1232), HemJ (COG1981)
